Purine biosynthesis in Persicimonas caeni YN101

Genome GCF_007993775.1 (Myxococcota); 17 of 20 orthologous groups present.

- PurF, Glutamine phosphoribosylpyrophosphate amidotransferase (COG0034; EC 2.4.2.14): FRD00_RS27330 (WP_141200767.1, 498 aa)
  5-phospho-beta-D-ribosylamine + L-glutamate + diphosphate = 5-phospho-alpha-D-ribose 1-diphosphate + L-glutamine + H2O
- PurD, Phosphoribosylamine-glycine ligase (COG0151; EC 6.3.4.13): FRD00_RS22060 (WP_141199792.1, 428 aa)
  5-phospho-beta-D-ribosylamine + glycine + ATP = N(1)-(5-phospho-beta-D-ribosyl)glycinamide + ADP + phosphate + H(+)
- PurN, Folate-dependent phosphoribosylglycinamide formyltransferase (COG0299; EC 2.1.2.2): FRD00_RS07805 (WP_222615411.1, 207 aa)
  N(1)-(5-phospho-beta-D-ribosyl)glycinamide + (6R)-10-formyltetrahydrofolate = N(2)-formyl-N(1)-(5-phospho-beta-D-ribosyl)glycinamide + (6S)-5,6,7,8-tetrahydrofolate + H(+)
- PurT, Formate-dependent phosphoribosylglycinamide formyltransferase (COG0027; EC 2.1.2.-): FRD00_RS27635 (WP_141200822.1, 400 aa)
- PurL1, Phosphoribosylformylglycinamidine (FGAM) synthase, synthetase domain (COG0046; EC 6.3.5.3): FRD00_RS00195 (WP_141195713.1, 743 aa)
  N(2)-formyl-N(1)-(5-phospho-beta-D-ribosyl)glycinamide + L-glutamine + ATP + H2O = 2-formamido-N(1)-(5-O-phospho-beta-D-ribosyl)acetamidine + L-glutamate + ADP + phosphate + H(+)
- PurL2, Phosphoribosylformylglycinamidine (FGAM) synthase, glutamine amidotransferase domain (COG0047; EC 6.3.5.3): FRD00_RS00200 (WP_141195714.1, 229 aa)
  N(2)-formyl-N(1)-(5-phospho-beta-D-ribosyl)glycinamide + L-glutamine + ATP + H2O = 2-formamido-N(1)-(5-O-phospho-beta-D-ribosyl)acetamidine + L-glutamate + ADP + phosphate + H(+)
- PurS, Phosphoribosylformylglycinamidine (FGAM) synthase, PurS subunit (COG1828; EC 6.3.5.3): FRD00_RS00205 (WP_141195715.1, 82 aa)
  N(2)-formyl-N(1)-(5-phospho-beta-D-ribosyl)glycinamide + L-glutamine + ATP + H2O = 2-formamido-N(1)-(5-O-phospho-beta-D-ribosyl)acetamidine + L-glutamate + ADP + phosphate + H(+)
- PurM, Phosphoribosylaminoimidazole (AIR) synthetase (COG0150; EC 6.3.3.1): FRD00_RS28360 (WP_141200959.1, 352 aa)
  2-formamido-N(1)-(5-O-phospho-beta-D-ribosyl)acetamidine + ATP = 5-amino-1-(5-phospho-beta-D-ribosyl)imidazole + ADP + phosphate + H(+)
- PurK, Phosphoribosylaminoimidazole carboxylase (NCAIR synthetase) (COG0026; EC 6.3.4.18): FRD00_RS06470 (WP_222615396.1, 375 aa)
  5-amino-1-(5-phospho-beta-D-ribosyl)imidazole + hydrogencarbonate + ATP = 5-carboxyamino-1-(5-phospho-D-ribosyl)imidazole + ADP + phosphate + 2 H(+)
- PurE, Phosphoribosylcarboxyaminoimidazole (NCAIR) mutase (COG0041; EC 5.4.99.18): FRD00_RS06465 (WP_141196882.1, 165 aa)
  5-carboxyamino-1-(5-phospho-D-ribosyl)imidazole + H(+) = 5-amino-1-(5-phospho-D-ribosyl)imidazole-4-carboxylate
- PurC, Phosphoribosylaminoimidazole-succinocarboxamide (SAICAR) synthase (COG0152; EC 6.3.2.6): FRD00_RS00210 (WP_141195716.1, 237 aa)
  5-amino-1-(5-phospho-D-ribosyl)imidazole-4-carboxylate + L-aspartate + ATP = (2S)-2-[5-amino-1-(5-phospho-beta-D-ribosyl)imidazole-4-carboxamido]succinate + ADP + phosphate + 2 H(+)
- PurB, Adenylosuccinate lyase (COG0015; EC 4.3.2.2): FRD00_RS00215 (WP_141195717.1, 432 aa)
  (1) N(6)-(1,2-dicarboxyethyl)-AMP = fumarate + AMP. (2) (2S)-2-[5-amino-1-(5-phospho-beta-D-ribosyl)imidazole-4-carboxamido]succinate = 5-amino-1-(5-phospho-beta-D-ribosyl)imidazole-4-carboxamide + fumarate
- PurH, Phosphoribosylaminoimidazolecarboxamide formyltransferase (AICAR transformylase) (COG0138; EC 2.1.2.3): FRD00_RS22055 (WP_141199791.1, 514 aa)
  (6R)-10-formyltetrahydrofolate + 5-amino-1-(5-phospho-beta-D-ribosyl)imidazole-4-carboxamide = 5-formamido-1-(5-phospho-D-ribosyl)imidazole-4-carboxamide + (6S)-5,6,7,8-tetrahydrofolate
- PurA, Adenylosuccinate synthase (COG0104; EC 6.3.4.4): FRD00_RS29365 (WP_141201148.1, 434 aa)
  IMP + L-aspartate + GTP = N(6)-(1,2-dicarboxyethyl)-AMP + GDP + phosphate + 2 H(+)
- GuaB, IMP dehydrogenase/GMP reductase (COG0516; EC 1.1.1.205): FRD00_RS27775 (WP_141200850.1, 490 aa)
  IMP + NAD(+) + H2O = XMP + NADH + H(+)
- GuaA1, GMP synthase, glutamine amidotransferase domain (COG0518; EC 6.3.5.2): FRD00_RS06020 (WP_141196801.1, 246 aa), FRD00_RS27780 (WP_141200851.1, 521 aa)
  XMP + L-glutamine + ATP + H2O = GMP + L-glutamate + AMP + diphosphate + 2 H(+)
- GuaA2, GMP synthase, PP-ATPase domain/subunit (COG0519; EC 6.3.5.2): FRD00_RS27780 (WP_141200851.1, 521 aa)
  XMP + L-glutamine + ATP + H2O = GMP + L-glutamate + AMP + diphosphate + 2 H(+)
Not found in this genome: PurU (COG0788), PurP (COG1759), PurO (COG3363)
